A KEGG organism pathway
Organism: Polyangium aurulentum (Prokaryotes > Bacteria > Myxococcota > Polyangium)
Projected from a reference pathway through KEGG orthologs, so not all of it need apply to this organism.

Reaction sequence 1:
Step 1: Phosphatidate => CDP-diacylglycerol. CTP + Phosphatidate <=> Diphosphate + CDP-diacylglycerol (R01799, EC 2.7.7.41). Catalysed by phosphatidate cytidylyltransferase: E8A73_023750.
Step 2: CDP-diacylglycerol => Phosphatidylserine. CDP-diacylglycerol + L-Serine <=> CMP + Phosphatidylserine (R01800, EC 2.7.8.8). Catalysed by CDP-diacylglycerol---serine O-phosphatidyltransferase: pssA (E8A73_000340), E8A73_021655, E8A73_040745.
Step 3: Phosphatidylserine => Phosphatidylethanolamine. Phosphatidylserine <=> Phosphatidylethanolamine + CO2 (R02055, EC 4.1.1.65). Catalysed by phosphatidylserine decarboxylase: E8A73_000510, asd (E8A73_010635).

Further reactions:
- Phosphatidylcholine => Phosphatidate. Phosphatidylcholine + H2O <=> Phosphatidate + Choline (R01310, EC 3.1.4.4). Catalysed by phospholipase D1/2: E8A73_004970.
- 1,2-Diacyl-sn-glycerol => Phosphatidate. ATP + 1,2-Diacyl-sn-glycerol <=> ADP + Phosphatidate (R02240, EC 2.7.1.107). Catalysed by diacylglycerol kinase (ATP): E8A73_022760.
- Phosphatidylcholine => Choline phosphate + 1,2-Diacyl-sn-glycerol. Phosphatidylcholine + H2O <=> 1,2-Diacyl-sn-glycerol + Choline phosphate (R01312, EC 3.1.4.3). Catalysed by phospholipase C: E8A73_006265, E8A73_021745, E8A73_028810, E8A73_045205.
- sn-Glycero-3-phosphocholine => sn-Glycerol 3-phosphate + Choline. sn-Glycero-3-phosphocholine + H2O <=> Choline + sn-Glycerol 3-phosphate (R01030, EC 3.1.4.46). Catalysed by glycerophosphoryl diester phosphodiesterase: E8A73_002155, E8A73_021220, E8A73_048165.
- sn-Glycerol 3-phosphate <=> Glycerone phosphate. sn-Glycerol 3-phosphate + NAD+ <=> Glycerone phosphate + NADH + H+ (R00842, EC 1.1.1.94). Catalysed by glycerol-3-phosphate dehydrogenase (NAD(P)+): E8A73_018450, E8A73_020120.
- 1-Acyl-sn-glycerol 3-phosphate => Phosphatidate. Phosphatidate + CoA <=> 1-Acyl-sn-glycerol 3-phosphate + Acyl-CoA (R02241, EC 2.3.1.51). Catalysed by 1-acyl-sn-glycerol-3-phosphate acyltransferase: E8A73_010290, E8A73_031390, E8A73_039985.
- sn-Glycerol 3-phosphate <=> Glycerone phosphate. sn-Glycerol 3-phosphate + NADP+ <=> Glycerone phosphate + NADPH + H+ (R00844, EC 1.1.1.94). Catalysed by glycerol-3-phosphate dehydrogenase (NAD(P)+): E8A73_018450, E8A73_020120.
- sn-Glycerol 3-phosphate <=> Glycerone phosphate. sn-Glycerol 3-phosphate + FAD <=> Glycerone phosphate + FADH2 (R00848, EC 1.1.5.3). Catalysed by glycerol-3-phosphate dehydrogenase: E8A73_011605.
- sn-Glycerol 3-phosphate => 1-Acyl-sn-glycerol 3-phosphate. sn-Glycerol 3-phosphate + Acyl-CoA <=> 1-Acyl-sn-glycerol 3-phosphate + CoA (R00851, EC 2.3.1.15). Catalysed by glycerol-3-phosphate O-acyltransferase: E8A73_021765.
- Phosphatidylethanolamine => Phosphatidate. Phosphatidylethanolamine + H2O <=> Ethanolamine + Phosphatidate (R02051, EC 3.1.4.4). Catalysed by phospholipase D1/2: E8A73_004970.
- Phosphatidylethanolamine => Ethanolamine phosphate + 1,2-Diacyl-sn-glycerol. Phosphatidylethanolamine + H2O <=> 1,2-Diacyl-sn-glycerol + Ethanolamine phosphate (R02052, EC 3.1.4.3). Catalysed by phospholipase C: E8A73_006265, E8A73_021745, E8A73_028810, E8A73_045205.
- sn-Glycero-3-phosphoethanolamine => Ethanolamine + sn-Glycerol 3-phosphate. sn-Glycero-3-phosphoethanolamine + H2O <=> Ethanolamine + sn-Glycerol 3-phosphate (R01470, EC 3.1.4.46). Catalysed by glycerophosphoryl diester phosphodiesterase: E8A73_002155, E8A73_021220, E8A73_048165.
- CDP-diacylglycerol => Phosphatidylglycerophosphate. CDP-diacylglycerol + sn-Glycerol 3-phosphate <=> CMP + Phosphatidylglycerophosphate (R01801, EC 2.7.8.5). Catalysed by CDP-diacylglycerol---glycerol-3-phosphate 3-phosphatidyltransferase: E8A73_043430, pgsA (E8A73_044205).
- Phosphatidylglycerol => 1,2-Diacyl-sn-glycerol + 1,2-Diacyl-sn-glycerol. Phosphatidylglycerol + H2O <=> 1,2-Diacyl-sn-glycerol + sn-Glycerol 3-phosphate (R02027, EC 3.1.4.3). Catalysed by phospholipase C: E8A73_006265, E8A73_021745, E8A73_028810, E8A73_045205.
- Phosphatidylglycerol => Cardiolipin. 2 Phosphatidylglycerol <=> Cardiolipin + Glycerol (R07390, EC 2.7.8.-). Catalysed by cardiolipin synthase A/B: clsB (E8A73_019800).

The pathway described above: Glycerophospholipid metabolism - Polyangium aurulentum
KEGG pathway pauu00564
Class: Metabolism > Lipid metabolism

Modules complete in this genome:
- Phosphatidylethanolamine (PE) biosynthesis, PA => PS => PE (M00093)
